Riboflavin biosynthesis in Methanofollis fontis

Class: Cofactor biosynthesis. Proteins placed by automatic annotation (unreviewed entries).

Sub-pathway: 2-hydroxy-3-oxobutyl phosphate from D-ribulose 5-phosphate
Step 1 of 1: 3,4-dihydroxy-2-butanone-4-phosphate synthase (EC 4.1.99.12). Genes: ribB (CUJ86_01110, A0A483CQI4)
  D-ribulose 5-phosphate = (2S)-2-hydroxy-3-oxobutyl phosphate + formate + H(+) [RHEA:18457]

Sub-pathway: riboflavin from 2-hydroxy-3-oxobutyl phosphate and 5-amino-6-(D-ribitylamino)uracil
Step 1 of 2: 6,7-dimethyl-8-ribityllumazine synthase (EC 2.5.1.78). Genes: ribH (CUJ86_02100, A0A483CWH0)
  (2S)-2-hydroxy-3-oxobutyl phosphate + 5-amino-6-(D-ribitylamino)uracil = 6,7-dimethyl-8-(1-D-ribityl)lumazine + phosphate + 2 H2O + H(+) [RHEA:26152]
Step 2 of 2: riboflavin synthase (EC 2.5.1.9). Genes: CUJ86_02095 (A0A483CZJ8)
  2 6,7-dimethyl-8-(1-D-ribityl)lumazine + H(+) = 5-amino-6-(D-ribitylamino)uracil + riboflavin [RHEA:20772]

Not placed at a step:
Member: 2,5-diamino-6-(ribosylamino)-4(3H)-pyrimidinone 5'-phosphate reductase (EC 1.1.1.302). Genes: CUJ86_06145 (A0A483CPW3)
  2,5-diamino-6-(1-D-ribitylamino)pyrimidin-4(3H)-one 5'-phosphate + NADP(+) = 2,5-diamino-6-(1-D-ribosylamino)pyrimidin-4(3H)-one 5'-phosphate + NADPH + H(+) [RHEA:27278]
  2,5-diamino-6-(1-D-ribitylamino)pyrimidin-4(3H)-one 5'-phosphate + NAD(+) = 2,5-diamino-6-(1-D-ribosylamino)pyrimidin-4(3H)-one 5'-phosphate + NADH + H(+) [RHEA:27274]
Other members. Genes: CUJ86_03975 (A0A483CUC1)
